Protein translocation > peroxisome > importomer translocation system > cargo-receptor docking complex > component Pex13
Lonicera japonica, MapMan bin assignment (PLAZA 5.0)

Identifier: 23.4.1.2.1
Parent bin: Protein translocation > peroxisome > importomer translocation system > cargo-receptor docking complex

Genes assigned to this bin (1):
- Lj2C1109G11
